Pathway: Pyrimidine metabolism - Gordonia sihwensis
KEGG pathway gsi00240
Organism: Gordonia sihwensis (Prokaryotes > Bacteria > Actinomycetota > Gordonia)
Derived from the reference map by orthology, which does not show that the pathway is active here.
Class: Metabolism > Nucleotide metabolism

Pyrimidine deoxyribonucleotide biosynthesis, UDP => dTTP (module M00938, complete in this genome)
1) UDP => dUDP. dUDP + Thioredoxin disulfide + H2O <=> Thioredoxin + UDP (R02018, EC 1.17.4.1). Catalysed by ribonucleoside-diphosphate reductase alpha chain: nrdE (P5P27_13685); ribonucleoside-diphosphate reductase beta chain: nrdF (P5P27_13680), P5P27_18195, nrdF (P5P27_00165).
2) dUDP <=> dUTP. ATP + dUDP <=> ADP + dUTP (R02331, EC 2.7.4.6). Catalysed by nucleoside-diphosphate kinase: ndk (P5P27_07365).
3) dUTP => dUMP. dUTP + H2O <=> dUMP + Diphosphate (R02100, EC 3.6.1.23). Catalysed by dUTP diphosphatase: dut (P5P27_08405).
4) dUMP => dTMP. dUMP + 5,10-Methylenetetrahydrofolate <=> Dihydrofolate + dTMP (R02101, EC 2.1.1.45). Catalysed by thymidylate synthase: P5P27_07910. Alternatively: 5,10-Methylenetetrahydrofolate + dUMP + NADPH + H+ <=> Tetrahydrofolate + dTMP + NADP+ (R06613, EC 2.1.1.148). Catalysed by thymidylate synthase (FAD): thyX (P5P27_07965).
5) dTMP => dTDP. ATP + dTMP <=> ADP + dTDP (R02094, EC 2.7.4.9). Catalysed by dTMP kinase: P5P27_14775.
6) dTDP <=> dTTP. ATP + dTDP <=> ADP + dTTP (R02093, EC 2.7.4.6). Catalysed by nucleoside-diphosphate kinase: ndk.

Pyrimidine ribonucleotide biosynthesis, UMP => UDP/UTP,CDP/CTP (module M00052, complete in this genome)
1) UMP <=> UDP. ATP + UMP <=> ADP + UDP (R00158, EC 2.7.4.22). Catalysed by uridylate kinase: pyrH (P5P27_07630).
2) UDP <=> UTP. ATP + UDP <=> ADP + UTP (R00156, EC 2.7.4.6). Catalysed by nucleoside-diphosphate kinase: ndk.
3) UTP => CTP. ATP + UTP + Ammonia <=> ADP + Orthophosphate + CTP (R00571, EC 6.3.4.2). Catalysed by CTP synthase: P5P27_10535. Alternatively: ATP + UTP + L-Glutamine + H2O <=> ADP + Orthophosphate + CTP + L-Glutamate (R00573, EC 6.3.4.2). Catalysed by CTP synthase: P5P27_10535.
4) CTP <=> CDP. ATP + CDP <=> ADP + CTP (R00570, EC 2.7.4.6). Catalysed by nucleoside-diphosphate kinase: ndk.

Deoxyribonucleotide biosynthesis, ADP/GDP/CDP/UDP => dATP/dGTP/dCTP/dUTP (module M00053, complete in this genome)
1) ADP => dADP. dADP + Thioredoxin disulfide + H2O <=> Thioredoxin + ADP (R02017, EC 1.17.4.1). Catalysed by ribonucleoside-diphosphate reductase alpha chain: nrdE; ribonucleoside-diphosphate reductase beta chain: nrdF, P5P27_18195.
2) dADP => dATP. ATP + dADP <=> ADP + dATP (R01137, EC 2.7.4.6). Catalysed by nucleoside-diphosphate kinase: ndk.
3) New starting compound: GDP => dGDP. dGDP + Thioredoxin disulfide + H2O <=> GDP + Thioredoxin (R02019, EC 1.17.4.1). Catalysed by ribonucleoside-diphosphate reductase alpha chain: nrdE; ribonucleoside-diphosphate reductase beta chain: nrdF, P5P27_18195.
4) dGDP => dGTP. ATP + dGDP <=> ADP + dGTP (R01857, EC 2.7.4.6). Catalysed by nucleoside-diphosphate kinase: ndk.
5) New starting compound: CDP => dCDP. dCDP + Thioredoxin disulfide + H2O <=> Thioredoxin + CDP (R02024, EC 1.17.4.1). Catalysed by ribonucleoside-diphosphate reductase alpha chain: nrdE; ribonucleoside-diphosphate reductase beta chain: nrdF, P5P27_18195.
6) dCDP <=> dCTP. ATP + dCDP <=> ADP + dCTP (R02326, EC 2.7.4.6). Catalysed by nucleoside-diphosphate kinase: ndk.
7) New starting compound: UDP => dUDP. Reaction R02018 (nrdE, nrdF, P5P27_18195), as in step 1 of module M00938.
8) dUDP <=> dUTP. Reaction R02331 (ndk), as in step 2 of module M00938.

De novo pyrimidine biosynthesis, glutamine (+ PRPP) => UMP (module M00051, partly present)
1) L-Glutamine => Carbamoyl phosphate. 2 ATP + L-Glutamine + HCO3- + H2O <=> 2 ADP + Orthophosphate + L-Glutamate + Carbamoyl phosphate (R00575, EC 6.3.5.5). Catalysed by carbamoyl-phosphate synthase large subunit: carB (P5P27_08865); carbamoyl-phosphate synthase small subunit: carA (P5P27_08860).
2) Carbamoyl phosphate => N-Carbamoyl-L-aspartate. Carbamoyl phosphate + L-Aspartate <=> Orthophosphate + N-Carbamoyl-L-aspartate (R01397, EC 2.1.3.2). Catalysed by aspartate carbamoyltransferase catalytic subunit: P5P27_08845.
3) N-Carbamoyl-L-aspartate <=> (S)-Dihydroorotate. (S)-Dihydroorotate + H2O <=> N-Carbamoyl-L-aspartate (R01993, EC 3.5.2.3). Catalysed by dihydroorotase: P5P27_08850.
4) (S)-Dihydroorotate <=> Orotate. (S)-Dihydroorotate + Quinone <=> Orotate + Hydroquinone (R01868, EC 1.3.5.2). Catalysed by dihydroorotate dehydrogenase: P5P27_09325.
5) Orotate + 5-Phospho-alpha-D-ribose 1-diphosphate <=> Orotidine 5'-phosphate. Orotidine 5'-phosphate + Diphosphate <=> Orotate + 5-Phospho-alpha-D-ribose 1-diphosphate (R01870, EC 2.4.2.10). Catalysed by orotate phosphoribosyltransferase: pyrE (P5P27_16635).
6) Orotidine 5'-phosphate => UMP. Orotidine 5'-phosphate <=> UMP + CO2 (R00965, EC 4.1.1.23). Catalysed by orotidine-5'-phosphate decarboxylase: pyrF (P5P27_08870).

Further reactions
Uracil => UMP. UMP + Diphosphate <=> Uracil + 5-Phospho-alpha-D-ribose 1-diphosphate (R00966, EC 2.4.2.9). Catalysed by uracil phosphoribosyltransferase: upp (P5P27_05245); pyrimidine operon attenuation protein / uracil phosphoribosyltransferase: pyrR (P5P27_08840).
dUMP => dUDP. ATP + dUMP <=> ADP + dUDP (R02098, EC 2.7.4.9). Catalysed by dTMP kinase: P5P27_14775.
Deoxyuridine <=> Uracil. Deoxyuridine + Orthophosphate <=> Uracil + 2-Deoxy-D-ribose 1-phosphate (R02484, EC 2.4.2.4). Catalysed by thymidine phosphorylase: P5P27_05195.
Thymidine <=> Thymine + 2-Deoxy-D-ribose 1-phosphate. Thymidine + Orthophosphate <=> Thymine + 2-Deoxy-D-ribose 1-phosphate (R01570, EC 2.4.2.4). Catalysed by thymidine phosphorylase: P5P27_05195.
dTTP => dTMP. dTTP + H2O <=> dTMP + Diphosphate (R11323, EC 3.6.1.9, 3.6.1.-). Catalysed by nucleoside triphosphate diphosphatase: P5P27_03775; nucleoside triphosphate pyrophosphatase: P5P27_05490.
UTP => UMP. UTP + H2O <=> UMP + Diphosphate (R00662, EC 3.6.1.9, 3.6.1.-). Catalysed by nucleoside triphosphate diphosphatase: P5P27_03775; nucleoside triphosphate pyrophosphatase: P5P27_05490.
CTP => CMP. CTP + H2O <=> CMP + Diphosphate (R00515, EC 3.6.1.9, 3.6.1.-). Catalysed by nucleoside triphosphate diphosphatase: P5P27_03775; nucleoside triphosphate pyrophosphatase: P5P27_05490.
CMP <=> CDP. ATP + CMP <=> ADP + CDP (R00512, EC 2.7.4.25). Catalysed by CMP/dCMP kinase: cmk (P5P27_10490).
dCMP <=> dCDP. ATP + dCMP <=> ADP + dCDP (R01665, EC 2.7.4.25). Catalysed by CMP/dCMP kinase: cmk.
2'-Deoxy-5-hydroxymethylcytidine-5'-diphosphate => 2'-Deoxy-5-hydroxymethylcytidine-5'-triphosphate. 2'-Deoxy-5-hydroxymethylcytidine-5'-diphosphate + ATP <=> 2'-Deoxy-5-hydroxymethylcytidine-5'-triphosphate + ADP (R00139, EC 2.7.4.6). Catalysed by nucleoside-diphosphate kinase: ndk.
Deoxycytidine => Deoxyuridine. Deoxycytidine + H2O <=> Deoxyuridine + Ammonia (R02485, EC 3.5.4.5). Catalysed by cytidine deaminase: P5P27_05190.
dCTP => dUTP. dCTP + H2O <=> dUTP + Ammonia (R02325, EC 3.5.4.13). Catalysed by dCTP deaminase: dcd (P5P27_00845).
Cytidine => Uridine. Cytidine + H2O <=> Uridine + Ammonia (R01878, EC 3.5.4.5). Catalysed by cytidine deaminase: P5P27_05190.

Modules complete in this genome
Pyrimidine ribonucleotide biosynthesis, UMP => UDP/UTP,CDP/CTP (M00052)
Deoxyribonucleotide biosynthesis, ADP/GDP/CDP/UDP => dATP/dGTP/dCTP/dUTP (M00053)
Pyrimidine deoxyribonucleotide biosynthesis, UDP => dTTP (M00938)
